UDP-N-acetyl-alpha-D-glucosamine biosynthesis in Geobacter anodireducens

Class: Nucleotide-sugar biosynthesis. Proteins placed by automatic annotation (unreviewed entries).

Sub-pathway: UDP-N-acetyl-alpha-D-glucosamine from N-acetyl-alpha-D-glucosamine 1-phosphate
Step 1 of 1: UDP-N-acetylglucosamine diphosphorylase (EC 2.7.7.23); glucosamine-1-phosphate N-acetyltransferase (EC 2.3.1.157). Genes: glmU (SE37_15505, A0A0C1U8M4)
  N-acetyl-alpha-D-glucosamine 1-phosphate + UTP + H(+) = UDP-N-acetyl-alpha-D-glucosamine + diphosphate [RHEA:13509]
  alpha-D-glucosamine 1-phosphate + acetyl-CoA = N-acetyl-alpha-D-glucosamine 1-phosphate + CoA + H(+) [RHEA:13725]
